Organism: Alcanivorax borkumensis SK2. Proteins placed by automatic annotation (unreviewed entries).

Sub-pathway: iminoaspartate from L-aspartate (oxidase route)
Step 1 of 1: L-aspartate oxidase (EC 1.4.3.16). Genes: nadB (ABO_1641, Q0VP09)
  L-aspartate + O2 = iminosuccinate + H2O2 [RHEA:25876]

Sub-pathway: quinolinate from iminoaspartate
Step 1 of 1: quinolinate synthase (EC 2.5.1.72). Genes: nadA (ABO_0770, Q0VRI0)
  iminosuccinate + dihydroxyacetone phosphate = quinolinate + phosphate + 2 H2O + H(+) [RHEA:25888]

Sub-pathway: nicotinate D-ribonucleotide from quinolinate
Step 1 of 1: nicotinate-nucleotide diphosphorylase (carboxylating) (EC 2.4.2.19). Genes: nadC (ABO_0617, Q0VRY3)
  nicotinate beta-D-ribonucleotide + CO2 + diphosphate = quinolinate + 5-phospho-alpha-D-ribose 1-diphosphate + 2 H(+) [RHEA:12733]

Sub-pathway: deamido-NAD(+) from nicotinate D-ribonucleotide
Step 1 of 1: nicotinate-nucleotide adenylyltransferase (EC 2.7.7.18). Genes: nadD (ABO_1952, Q0VN48)
  nicotinate beta-D-ribonucleotide + ATP + H(+) = deamido-NAD(+) + diphosphate [RHEA:22860]

Sub-pathway: NAD(+) from deamido-NAD(+) (L-Gln route)
Step 1 of 1: NAD(+) synthase (glutamine-hydrolyzing) (EC 6.3.5.1). Genes: nadE (ABO_0474, Q0VSC6)
  deamido-NAD(+) + L-glutamine + ATP + H2O = L-glutamate + AMP + diphosphate + NAD(+) + H(+) [RHEA:24384]

Pathway: NAD(+) biosynthesis (cofactor biosynthesis) in Alcanivorax borkumensis SK2.
